A KEGG organism pathway
Organism: Spirosoma radiotolerans (Prokaryotes > Bacteria > Bacteroidota > Spirosoma)
Projected from a reference pathway through KEGG orthologs, so not all of it need apply to this organism.
Only part of this genome's gene assignments is listed here.

[Reaction sequence 1 (genes listed for only part of it)]
(1) Acetyl-CoA => Pyruvate. Reaction R01196 or R10866.
(2) Pyruvate => Phosphoenolpyruvate. Reaction R00199 or R00206.
(3) Phosphoenolpyruvate => Oxaloacetate. Reaction R00345.
* Alternative to steps 2-3: Pyruvate => Oxaloacetate. ATP + Pyruvate + HCO3- <=> ADP + Orthophosphate + Oxaloacetate (R00344, EC 6.4.1.1). Catalysed by pyruvate carboxylase: SD10_24035.
(4) Oxaloacetate => (S)-Malate. (S)-Malate + NAD+ <=> Oxaloacetate + NADH + H+ (R00342, EC 1.1.1.37). Catalysed by malate dehydrogenase: SD10_24280.
(5) (S)-Malate <=> Fumarate. (S)-Malate <=> Fumarate + H2O (R01082, EC 4.2.1.2). Catalysed by fumarate hydratase, class II: fumC (SD10_14390).
(6) Fumarate <=> Succinate. Quinone + Succinate <=> Hydroquinone + Fumarate (R02164, EC 1.3.5.1). Catalysed by succinate dehydrogenase flavoprotein subunit: sdhA (SD10_00280); succinate dehydrogenase iron-sulfur subunit: SD10_00285, SD10_07665.
(7) Succinate => Succinyl-CoA. ATP + Succinate + CoA <=> ADP + Orthophosphate + Succinyl-CoA (R00405, EC 6.2.1.5). Catalysed by succinyl-CoA synthetase alpha subunit: SD10_17345; succinyl-CoA synthetase beta subunit: sucC (SD10_18370).
(8) Succinyl-CoA => 2-Oxoglutarate. Reaction R01197.
(9) 2-Oxoglutarate => Isocitrate. Isocitrate + NADP+ <=> 2-Oxoglutarate + CO2 + NADPH + H+ (R00267, EC 1.1.1.42). Catalysed by isocitrate dehydrogenase: SD10_22415.
(10) Isocitrate => cis-Aconitate. Isocitrate <=> cis-Aconitate + H2O (R01900, EC 4.2.1.3). Catalysed by aconitate hydratase: SD10_12095.
(11) cis-Aconitate => Citrate. Citrate <=> cis-Aconitate + H2O (R01325, EC 4.2.1.3). Catalysed by aconitate hydratase: SD10_12095.
(12) Citrate => (3S)-Citryl-CoA. Reaction R01322.
(13) (3S)-Citryl-CoA => Oxaloacetate + Acetyl-CoA. Reaction R00354.

[Further reactions]
* Acetyl-CoA => Malonyl-CoA. ATP + Acetyl-CoA + HCO3- <=> ADP + Orthophosphate + Malonyl-CoA (R00742, EC 6.4.1.2). Catalysed by acetyl-CoA carboxylase, biotin carboxylase subunit: SD10_26545; acetyl-CoA carboxylase carboxyl transferase subunit alpha: SD10_14490; acetyl-CoA carboxylase carboxyl transferase subunit beta: SD10_23800.
* (S)-Methylmalonyl-CoA => (R)-Methylmalonyl-CoA. (R)-Methylmalonyl-CoA <=> (S)-Methylmalonyl-CoA (R02765, EC 5.1.99.1). Catalysed by methylmalonyl-CoA/ethylmalonyl-CoA epimerase: SD10_25140.
* (R)-Methylmalonyl-CoA <=> Succinyl-CoA (R00833, EC 5.4.99.2). Catalysed by methylmalonyl-CoA mutase: SD10_03615, SD10_03620.
* Acetoacetyl-CoA => Acetyl-CoA. 2 Acetyl-CoA <=> CoA + Acetoacetyl-CoA (R00238, EC 2.3.1.9). Catalysed by acetyl-CoA C-acetyltransferase: SD10_01235, SD10_16180.
* 10-Formyltetrahydrofolate => 5,10-Methenyltetrahydrofolate. 5,10-Methenyltetrahydrofolate + H2O <=> 10-Formyltetrahydrofolate + H+ (R01655, EC 3.5.4.9). Catalysed by methylenetetrahydrofolate dehydrogenase (NADP+) / methenyltetrahydrofolate cyclohydrolase: SD10_13750.
* 5,10-Methenyltetrahydrofolate => 5,10-Methylenetetrahydrofolate. 5,10-Methylenetetrahydrofolate + NADP+ <=> 5,10-Methenyltetrahydrofolate + NADPH (R01220, EC 1.5.1.5). Catalysed by methylenetetrahydrofolate dehydrogenase (NADP+) / methenyltetrahydrofolate cyclohydrolase: SD10_13750.
* 5,10-Methylenetetrahydrofolate => 5-Methyltetrahydrofolate. 5-Methyltetrahydrofolate + NAD+ <=> 5,10-Methylenetetrahydrofolate + NADH + H+ (R07168, EC 1.5.1.54). Catalysed by methylenetetrahydrofolate reductase (NADH): SD10_13410.
* Acetate => Acetyl-CoA. ATP + Acetate + CoA <=> AMP + Diphosphate + Acetyl-CoA (R00235, EC 6.2.1.1). Catalysed by acetyl-CoA synthetase: SD10_15500.

The pathway described above: Carbon fixation pathways in prokaryotes - Spirosoma radiotolerans
KEGG pathway srd00720
Class: Metabolism > Energy metabolism
